# Carbohydrate metabolism > sucrose metabolism > regulation of sucrose/starch partitioning > bifunctional 6-phosphofructo-2-kinase and fructose-2,6-bisphosphatase

Organism: Lactuca sativa
Source: MapMan bin assignment (PLAZA 5.0)

Genes assigned to this bin (2):
- Lsat_1_v5_gn_5_172641
- Lsat_1_v5_gn_9_19140

Identifier: 3.1.5.1
Parent bin: Carbohydrate metabolism > sucrose metabolism > regulation of sucrose/starch partitioning
